EMBL GEMs Tepidiphilus thermophilus JCM 19170: Nucleotide Salvage Pathway
Organism: Tepidiphilus thermophilus JCM 19170
75 reactions and 39 genes.
The model file names no subsystems; reactions are grouped by the subsystem or pathway that their identifiers have in BiGG, VMH, KEGG or MetaCyc, so a group may be only a fragment of its pathway.

1. Adenylate kinase, EC 2.7.4.3
   AMP + ATP <-> 2 ADP  (cytosol)
   Genes: WP_055423754.1

2. Adentylate kinase (GTP), EC 2.7.4.4
   AMP + GTP <-> ADP + GDP  (cytosol)
   Genes: WP_055423754.1

3. Adenylate cyclase, EC 4.6.1.1
   ATP -> CAMP + Diphosphate  (cytosol)
   Genes: WP_055422571.1 or WP_055423093.1

4. 3',5'-cyclic-nucleotide phosphodiesterase, EC 3.1.4.53
   CAMP + H2O -> AMP + H+  (cytosol)
   Genes: WP_055423130.1 or WP_055423290.1

5. Ap4A synthetase, EC 2.7.7
   2 ATP + H+ -> P1,P4-Bis(5'-adenosyl) tetraphosphate + Diphosphate  (cytosol)
   Genes: WP_055423576.1

6. Ap4A hydrolase, EC 3.6.1.41
   P1,P4-Bis(5'-adenosyl) tetraphosphate + H2O -> 2 ADP + 2 H+  (cytosol)
   Genes: WP_055422599.1

7. ATP amine hydrolysis (spontaneous), EC 3.5.4.18
   ATP + H+ + H2O -> ITP + Ammonium  (cytosol)
   Genes: none (spontaneous)

8. Adentylate kinase (ITP)
   AMP + ITP <-> ADP + IDP  (cytosol)
   Genes: WP_055423754.1

9. Nucleoside-triphosphatase (ITP), EC 3.6.1.5
   H2O + ITP -> H+ + IDP + Phosphate  (cytosol)
   Genes: WP_055422705.1

10. Nucleoside triphosphate pyrophosphorylase (itp), EC 3.6.1.8
   H2O + ITP -> H+ + IMP + Diphosphate  (cytosol)
   Genes: WP_055422433.1

11. 5'-nucleotidase (IMP), EC 3.1.3.5
   H2O + IMP -> Inosine + Phosphate  (cytosol)
   Genes: WP_055422845.1

12. Purine-nucleoside phosphorylase (Inosine), EC 2.4.2.15
   Inosine + Phosphate <-> Hypoxanthine + Alpha-D-Ribose 1-phosphate  (cytosol)

13. Hypoxanthine dehydrogenase, EC 1.17.1.4
   H2O + Hypoxanthine + NAD+ -> H+ + NADH + Xanthine  (cytosol)
   Genes: WP_055423859.1

14. Xanthine dehydrogenase, EC 1.17.1.4
   H2O + NAD+ + Xanthine -> H+ + NADH + Urate  (cytosol)
   Genes: WP_055423859.1

15. Hypoxanthine phosphoribosyltransferase (Hypoxanthine), EC 2.4.2.8
   Hypoxanthine + 5-Phospho-alpha-D-ribose 1-diphosphate -> IMP + Diphosphate  (cytosol)
   Genes: WP_055422454.1

16. Purine-nucleoside phosphorylase (Deoxyinosine), EC 2.4.2.4
   Deoxyinosine + Phosphate <-> 2-Deoxy-D-ribose 1-phosphate + Hypoxanthine  (cytosol)

17. Deoxyuridine phosphorylase, EC 2.4.2.4
   Deoxyuridine + Phosphate <-> 2-Deoxy-D-ribose 1-phosphate + Uracil  (cytosol)
   Genes: WP_055423364.1

18. Thymidine phosphorylase, EC 2.4.2.4
   Phosphate + Thymidine <-> 2-Deoxy-D-ribose 1-phosphate + Thymine  (cytosol)
   Genes: WP_055423364.1

19. Uracil phosphoribosyltransferase, EC 2.4.2.9
   5-Phospho-alpha-D-ribose 1-diphosphate + Uracil -> Diphosphate + UMP  (cytosol)
   Genes: WP_055422862.1

20. 5'-nucleotidase (UMP), EC 3.1.3.5
   H2O + UMP -> Phosphate + Uridine  (cytosol)
   Genes: WP_055422845.1

21. Uridine kinase (GTP:Uridine), EC 2.7.1.48
   GTP + Uridine -> GDP + H+ + UMP  (cytosol)

22. UMP kinase, EC 2.7.4.4
   ATP + UMP <-> ADP + UDP  (cytosol)
   Genes: WP_055423707.1

23. Purine-nucleoside phosphorylase (Adenosine), EC 2.4.2.1
   Adenosine + Phosphate <-> Adenine + Alpha-D-Ribose 1-phosphate  (cytosol)

24. Cytosine deaminase, EC 3.5.4.1
   Cytosine + H+ + H2O -> Ammonium + Uracil  (cytosol)
   Genes: WP_055424101.1

25. Deoxyadenylate kinase, EC 2.7.4.3
   ATP + DAMP <-> ADP + DADP  (cytosol)
   Genes: WP_055423754.1 or WP_055423896.1

26. Nucleoside-diphosphate kinase (ATP:dADP), EC 2.7.4.6
   ATP + DADP <-> ADP + DATP  (cytosol)
   Genes: WP_055423754.1 or WP_055424327.1

27. DATP amine hydrolysis (spontaneous)
   DATP + H+ + H2O -> DITP + Ammonium  (cytosol)
   Genes: none (spontaneous)

28. Nucleoside triphosphate pyrophosphorylase (ditp), EC 3.6.1.66
   DITP + H2O -> DIMP + H+ + Diphosphate  (cytosol)
   Genes: WP_055422433.1

29. 5'-nucleotidase (dIMP)
   DIMP + H2O -> Deoxyinosine + Phosphate  (cytosol)
   Genes: WP_055422845.1

30. Diguanylate cyclase
   2 GTP -> 2 Diphosphate + Cyclic diguanosine monophosphate  (cytosol)
   Genes: WP_055422443.1 or WP_055422634.1 or WP_055422635.1 or WP_055423771.1 or WP_082438336.1 or WP_082438349.1 or WP_082438361.1 or WP_082438428.1

31. GTP amine hydrolysis (spontaneous)
   GTP + H+ + H2O -> Ammonium + XTP  (cytosol)
   Genes: none (spontaneous)

32. Nucleoside triphosphate pyrophosphorylase (xtp), EC 3.6.1.66
   H2O + XTP -> H+ + Diphosphate + Xanthosine 5'-phosphate  (cytosol)
   Genes: WP_055422433.1

33. 5'-nucleotidase (XMP), EC 3.1.3.5
   H2O + Xanthosine 5'-phosphate -> Phosphate + Xanthosine  (cytosol)
   Genes: WP_055422845.1

34. Guanylate cyclase, EC 4.6.1.2
   GTP -> 3',5'-Cyclic GMP + Diphosphate  (cytosol)
   Genes: WP_055422571.1 or WP_055423093.1

35. 3',5'-cyclic-nucleotide phosphodiesterase, EC 3.1.4.35
   3',5'-Cyclic GMP + H2O -> GMP + H+  (cytosol)
   Genes: WP_055423290.1

36. Guanylate kinase (GMP:ATP), EC 2.7.4.8
   ATP + GMP <-> ADP + GDP  (cytosol)
   Genes: WP_055422428.1

37. 5'-nucleotidase (GMP), EC 3.1.3.5
   GMP + H2O -> Guanosine + Phosphate  (cytosol)
   Genes: WP_055422845.1

38. Guanosine kinase, EC 2.7.1.73
   ATP + Guanosine -> ADP + GMP + H+  (cytosol)

39. Guanine phosphoribosyltransferase, EC 2.4.2.8
   Guanine + 5-Phospho-alpha-D-ribose 1-diphosphate -> GMP + Diphosphate  (cytosol)
   Genes: WP_055422454.1

40. Linear diguanylate phosphodiesterase
   H2O + 5-Phosphoguanylyl(3->5)guanosine -> 2 GMP + H+  (cytosol)

41. Nucleoside-diphosphate kinase (ATP:GDP), EC 2.7.4.6
   ATP + GDP <-> ADP + GTP  (cytosol)
   Genes: WP_055423754.1 or WP_055424327.1

42. Nucleoside-diphosphate kinase (ATP:UDP), EC 2.7.4.6
   ATP + UDP <-> ADP + UTP  (cytosol)
   Genes: WP_055423754.1 or WP_055424327.1

43. Nicotinate-nucleotide adenylyltransferase, EC 2.7.7.18
   ATP + H+ + Nicotinate D-ribonucleotide <-> Deamino-NAD+ + Diphosphate  (cytosol)
   Genes: WP_055423247.1

44. 5'-nucleotidase (CMP), EC 3.1.3.91
   CMP + H2O -> Cytidine + Phosphate  (cytosol)
   Genes: WP_055422845.1

45. ATP:cytidine 5'-phosphotransferase, EC 2.7.1.48
   ATP + Cytidine -> ADP + CMP + H+  (cytosol)

46. 5'-nucleotidase (dAMP), EC 3.1.3.89
   DAMP + H2O -> Deoxyadenosine + Phosphate  (cytosol)
   Genes: WP_055422845.1

47. 5'-nucleotidase (AMP), EC 3.1.3.5
   AMP + H2O -> Adenosine + Phosphate  (cytosol)
   Genes: WP_055422845.1

48. Adenosine kinase, EC 2.7.1.74
   Adenosine + ATP -> ADP + AMP + H+  (cytosol)
   Genes: WP_055422605.1 or WP_055423754.1

49. Nucleoside-triphosphatase (GTP), EC 3.6.5.6
   GTP + H2O -> GDP + H+ + Phosphate  (cytosol)
   Genes: WP_055422705.1

50. Nucleoside triphosphate pyrophosphorylase (gtp), EC 3.6.1.8
   GTP + H2O -> GMP + H+ + Diphosphate  (cytosol)
   Genes: WP_055422516.1

51. Ribonucleoside-diphosphate reductase (ADP), EC 1.17.4.1
   ADP + Reduced thioredoxin -> DADP + H2O + Oxidized thioredoxin  (cytosol)
   Genes: WP_055422648.1 or WP_055424060.1 or WP_082438468.1

52. Ribonucleoside-diphosphate reductase (GDP), EC 1.17.4.1
   GDP + Reduced thioredoxin -> DGDP + H2O + Oxidized thioredoxin  (cytosol)
   Genes: WP_055422648.1 or WP_055424060.1 or WP_082438468.1

53. Deoxyguanylate kinase (dGMP:ATP), EC 2.7.4.8
   ATP + DGMP <-> ADP + DGDP  (cytosol)
   Genes: WP_055422428.1

54. Nucleoside-diphosphate kinase (ATP:dGDP), EC 2.7.4.6
   ATP + DGDP <-> ADP + DGTP  (cytosol)
   Genes: WP_055423754.1 or WP_055424327.1

55. Nucleoside triphosphate pyrophosphorylase (dgtp), EC 3.6.1.19
   DGTP + H2O -> DGMP + H+ + Diphosphate  (cytosol)
   Genes: WP_055422516.1

56. 5'-nucleotidase (dGMP), EC 3.1.3.89
   DGMP + H2O -> Deoxyguanosine + Phosphate  (cytosol)
   Genes: WP_055422845.1

57. Nucleoside triphosphate tripolyhydrolase, EC 3.1.5.1
   DGTP + H2O -> Deoxyguanosine + Inorganic triphosphate  (cytosol)
   Genes: WP_055422853.1

58. Ribonucleoside-diphosphate reductase (UDP), EC 1.17.4.1
   Reduced thioredoxin + UDP -> DUDP + H2O + Oxidized thioredoxin  (cytosol)
   Genes: WP_055422648.1 or WP_055424060.1 or WP_082438468.1

59. Nucleoside-diphosphate kinase (ATP:dUDP), EC 2.7.4.6
   ATP + DUDP <-> ADP + DUTP  (cytosol)
   Genes: WP_055423754.1 or WP_055424327.1

60. DUTP diphosphatase, EC 3.6.1.23
   DUTP + H2O -> DUMP + H+ + Diphosphate  (cytosol)
   Genes: WP_028874547.1

61. 5'-nucleotidase (dUMP), EC 3.1.3.89
   DUMP + H2O -> Deoxyuridine + Phosphate  (cytosol)
   Genes: WP_055422845.1

62. Deoxyuridine kinase (ATP:Deoxyuridine), EC 2.7.1.21
   ATP + Deoxyuridine -> ADP + DUMP + H+  (cytosol)

63. Thymidylate synthase, EC 2.1.1.45
   DUMP + 5,10-Methylenetetrahydrofolate -> 7,8-Dihydrofolate + DTMP  (cytosol)
   Genes: WP_055422488.1 or WP_055422791.1

64. DTMP kinase, EC 2.7.4.9
   ATP + DTMP <-> ADP + DTDP  (cytosol)
   Genes: WP_055424066.1

65. Nucleoside-diphosphate kinase (ATP:dTDP), EC 2.7.4.6
   ATP + DTDP <-> ADP + DTTP  (cytosol)
   Genes: WP_055423754.1 or WP_055424327.1

66. 5'-nucleotidase (dTMP), EC 3.1.3.89
   DTMP + H2O -> Phosphate + Thymidine  (cytosol)
   Genes: WP_055422845.1

67. Uridylate kinase (dUMP), EC 2.7.4.9
   ATP + DUMP <-> ADP + DUDP  (cytosol)
   Genes: WP_055423707.1 or WP_055424066.1

68. DCTP deaminase, EC 3.5.4.13
   DCTP + H+ + H2O -> DUTP + Ammonium  (cytosol)
   Genes: WP_028874211.1

69. Nucleoside-diphosphate kinase (ATP:CDP), EC 2.7.4.6
   ATP + CDP <-> ADP + CTP  (cytosol)
   Genes: WP_055423754.1 or WP_055424327.1

70. Nucleoside-triphosphatase (CTP), EC 3.6.1.5
   CTP + H2O -> CDP + H+ + Phosphate  (cytosol)
   Genes: WP_055422705.1

71. Ribonucleoside-diphosphate reductase (CDP), EC 1.17.4.1
   CDP + Reduced thioredoxin -> DCDP + H2O + Oxidized thioredoxin  (cytosol)
   Genes: WP_055422648.1 or WP_055424060.1 or WP_082438468.1

72. Nucleoside-diphosphate kinase (ATP:dCDP), EC 2.7.4.6
   ATP + DCDP <-> ADP + DCTP  (cytosol)
   Genes: WP_055423754.1 or WP_055424327.1

73. Nucleoside triphosphate pyrophosphorylase (dctp), EC 3.6.1.65
   DCTP + H2O -> DCMP + H+ + Diphosphate  (cytosol)
   Genes: WP_055422516.1

74. 5'-nucleotidase (dCMP), EC 3.1.3.89
   DCMP + H2O -> Deoxycytidine + Phosphate  (cytosol)
   Genes: WP_055422845.1

75. Nucleoside triphosphate pyrophosphorylase (ctp), EC 3.6.1.8
   CTP + H2O -> CMP + H+ + Diphosphate  (cytosol)
   Genes: WP_055422516.1